Sulfur metabolism - Flavobacterium acetivorans
KEGG pathway fav00920
Organism: Flavobacterium acetivorans (Prokaryotes > Bacteria > Bacteroidota > Flavobacterium)
Derived from the reference map by orthology, which does not show that the pathway is active here.
Only part of this genome's gene assignments is listed here.
Class: Metabolism > Energy metabolism

[Reactions]
- Sulfate <=> Adenylyl sulfate. ATP + Sulfate <=> Diphosphate + Adenylyl sulfate (R00529, EC 2.7.7.4). Catalysed by sulfate adenylyltransferase subunit 1: LNP19_02515.
- Adenylyl sulfate => 3'-Phosphoadenylyl sulfate. ATP + Adenylyl sulfate <=> ADP + 3'-Phosphoadenylyl sulfate (R00509, EC 2.7.1.25). Catalysed by adenylylsulfate kinase: cysC (LNP19_09820).
- 3'-Phosphoadenylyl sulfate => Sulfite. Thioredoxin + 3'-Phosphoadenylyl sulfate <=> Thioredoxin disulfide + Sulfite + Adenosine 3',5'-bisphosphate (R02021, EC 1.8.4.8). Catalysed by phosphoadenosine phosphosulfate reductase: LNP19_02525.
- Sulfite <=> Hydrogen sulfide. Hydrogen sulfide + 3 NADP+ + 3 H2O <=> Sulfite + 3 NADPH + 3 H+ (R00858, EC 1.8.1.2). Catalysed by sulfite reductase (NADPH) flavoprotein alpha-component: LNP19_10335.
- Thiosulfate => Tetrathionate. 2 Thiosulfate + Decylubiquinone <=> Tetrathionate + Decylubiquinol (R07177, EC 1.8.5.2). Catalysed by thiosulfate dehydrogenase (quinone): LNP19_11075.
